DUMP biosynthesis in Campylobacter corcagiensis

Class: Pyrimidine metabolism. Proteins placed by automatic annotation (unreviewed entries).

Sub-pathway: dUMP from dCTP (dUTP route)
Step 1 of 2: dCTP deaminase (EC 3.5.4.13). Genes: dcd (IMC76_04390, A0A7M1LKH0)
  dCTP + H2O + H(+) = dUTP + NH4(+) [RHEA:22680]
